Nitrate reduction (assimilation) in Polaromonas vacuolata

Class: Nitrogen metabolism. Proteins placed by automatic annotation (unreviewed entries).

Other members. Genes: nasD (HC248_02248, A0A6H2HAZ7)
